Organism: Diplocarpon coronariae. Proteins placed by automatic annotation (unreviewed entries).

Sub-pathway: (R,R)-butane-2,3-diol from pyruvate
Step 2 of 3: acetolactate decarboxylase (EC 4.1.1.5). Genes: B2J93_1882 (A0A218ZFS3)
  (2S)-2-acetolactate + H(+) = (R)-acetoin + CO2 [RHEA:21580]

Pathway: (R,R)-butane-2,3-diol biosynthesis (polyol metabolism) in Diplocarpon coronariae.
